Carbohydrate-active enzymes of one genome, by CAZy family (locus or protein name [GenBank protein]).
Glycoside Hydrolases (GH) in 87 proteins; GlycosylTransferases (GT) in 64 proteins; Carbohydrate Esterases (CE) in 5 proteins; Carbohydrate-Binding Modules (CBM) in 8 proteins

GH2 (6): V5739_00940 [XRG97035.1]; V5739_13795 [XRG96274.1]; V5739_07420 [XRG98268.1]; V5739_00970 [XRG97041.1]; V5739_09395 [XRG95439.1]; V5739_06985 (GalB) [XRG98184.1]
GH2+CBMnc (1): V5739_04090 [XRG97625.1]
GH3 (10): V5739_11715 (BglX) [XRG98502.1]; V5739_06965 [XRG98181.1]; V5739_04110 (BglX) [XRG97629.1]; V5739_13720 [XRG96259.1]; V5739_03670 [XRG97543.1]; V5739_07380 [XRG98260.1]; V5739_03775 [XRG97563.1]; V5739_06905 (BglX) [XRG98169.1]; V5739_15890 [XRG96665.1]; V5739_07230 [XRG98231.1]
GH5 (2): V5739_11705 [XRG95881.1]; V5739_11670 [XRG95874.1]
GH9 (1): V5739_07295 [XRG98244.1]
GH13 (8): V5739_15690 [XRG96629.1]; V5739_13490 [XRG96220.1]; V5739_13530 [XRG96227.1]; V5739_15685 [XRG96628.1]; V5739_15495 (TreY) [XRG96592.1]; V5739_15475 (TreS) [XRG96588.1]; V5739_13540 [XRG96229.1]; V5739_15480 [XRG96589.1]
GH15 (1): V5739_11580 [XRG95857.1]
GH16 (2): V5739_06900 [XRG98168.1]; V5739_06910 [XRG98170.1]
GH20 (5): V5739_07415 [XRG98267.1]; V5739_00915 [XRG98459.1]; V5739_00965 [XRG97040.1]; V5739_07325 [XRG98250.1]; V5739_00955 (fragment) [XRG97038.1]
GH23 (1): V5739_11850 [XRG95908.1]
GH23+CBM50+CBM50 (1): V5739_07560 [XRG98296.1]
GH26 (2): V5739_11700 [XRG95880.1]; V5739_11680 [XRG95876.1]
GH27 (2): V5739_00925 [XRG97033.1]; V5739_11645 [XRG95869.1]
GH29 (2): V5739_07735 [XRG98329.1]; V5739_07375 [XRG98259.1]
GH30 (3): V5739_03685 [XRG97546.1]; V5739_13730 [XRG96261.1]; V5739_03675 [XRG97544.1]
GH31 (2): V5739_06975 (fragment) [XRG98485.1]; V5739_13535 [XRG96228.1]
GH33 (2): V5739_00960 [XRG97039.1]; V5739_13735 [XRG96262.1]
GH37 (1): V5739_05350 [XRG97867.1]
GH43 (1): V5739_04115 [XRG97630.1]
GH53 (1): V5739_11510 [XRG95844.1]
GH57 (1): V5739_15490 [XRG96591.1]
GH63 (1): V5739_13785 [XRG96272.1]
GH65 (1): V5739_13525 [XRG96226.1]
GH67 (1): V5739_03770 [XRG97562.1]
GH73+CBM50 (1): V5739_04570 [XRG97716.1]
GH77 (1): V5739_15500 (MalQ) [XRG96593.1]
GH78 (1): V5739_05625 [XRG97920.1]
GH92 (7): V5739_05675 [XRG97930.1]; V5739_07450 [XRG98274.1]; V5739_07400 [XRG98264.1]; V5739_07425 [XRG98269.1]; V5739_07465 [XRG98277.1]; V5739_07405 [XRG98265.1]; V5739_01470 [XRG97134.1]
GH95 (1): V5739_07745 [XRG98331.1]
GH97 (3): V5739_13575 [XRG98517.1]; V5739_06970 [XRG98182.1]; V5739_13725 [XRG96260.1]
GH109 (1): V5739_00945 [XRG97036.1]
GH130 (2): V5739_11690 [XRG95878.1]; V5739_07440 [XRG98272.1]
GH140 (1): V5739_11710 [XRG95882.1]
GH144 (2): V5739_04125 [XRG97632.1]; V5739_04130 [XRG97633.1]
GH146 (1): V5739_04135 [XRG97634.1]
GH147 (1): V5739_13485 [XRG96219.1]
GH171 (2): V5739_07255 [XRG98236.1]; V5739_03230 [XRG97458.1]
GH172 (1): V5739_04105 [XRG97628.1]
GHnc (1): V5739_08005 [XRG98382.1]
GT2 (26): V5739_16780 [XRG96837.1]; V5739_01600 [XRG97158.1]; V5739_14555 (fragment) [XRG96415.1]; V5739_12690 [XRG96067.1]; V5739_14355 [XRG96377.1]; V5739_12740 [XRG96077.1]; V5739_10000 [XRG95557.1]; V5739_14475 [XRG96399.1]; V5739_11200 [XRG95784.1]; V5739_12655 (fragment) [XRG98508.1]; V5739_12725 [XRG96074.1]; V5739_11815 [XRG95901.1]; V5739_12670 [XRG96063.1]; V5739_10580 [XRG95662.1]; V5739_15810 [XRG96649.1]; V5739_05830 [XRG97959.1]; V5739_10005 [XRG95558.1]; V5739_14395 [XRG96383.1]; V5739_12735 [XRG96076.1]; V5739_07500 [XRG98284.1]; V5739_12685 [XRG96066.1]; V5739_09865 [XRG95530.1]; V5739_16380 [XRG96761.1]; V5739_12675 [XRG96064.1]; V5739_12660 [XRG96061.1]; V5739_14545 [XRG96413.1]
GT4 (15): V5739_12785 (fragment) [XRG96086.1]; V5739_14550 [XRG96414.1]; V5739_15895 (BshA) [XRG96666.1]; V5739_12765 [XRG96082.1]; V5739_08000 [XRG98381.1]; V5739_14485 [XRG96401.1]; V5739_14510 [XRG96406.1]; V5739_14520 [XRG96408.1]; V5739_13405 [XRG96204.1]; V5739_12610 [XRG96052.1]; V5739_14490 [XRG96402.1]; V5739_14480 [XRG96400.1]; V5739_12760 [XRG96081.1]; V5739_07985 [XRG98378.1]; V5739_14570 [XRG96418.1]
GT5 (2): V5739_16535 [XRG96791.1]; V5739_06175 (fragment) [XRG98027.1]
GT9 (2): V5739_07470 [XRG98278.1]; V5739_00875 [XRG97024.1]
GT10 (2): V5739_12720 (fragment) [XRG96073.1]; V5739_14285 (fragment) [XRG96365.1]
GT19 (1): V5739_10235 (LpxB) [XRG95602.1]
GT20 (1): V5739_11575 [XRG95856.1]
GT28 (1): V5739_03985 (MurG) [XRG97604.1]
GT30 (1): V5739_04485 [XRG97701.1]
GT35 (1): V5739_16520 [XRG96788.1]
GT51 (3): V5739_07930 [XRG98367.1]; V5739_08340 (MtgA) [XRG98440.1]; V5739_15350 [XRG96565.1]
GT119 (2): V5739_10255 (RodA) [XRG95606.1]; V5739_03990 [XRG97605.1]
GTnc (7): V5739_16165 [XRG96718.1]; V5739_12710 [XRG96071.1]; V5739_12715 [XRG96072.1]; V5739_05775 [XRG97949.1]; V5739_07995 [XRG98380.1]; V5739_15055 [XRG96506.1]; V5739_11270 [XRG95798.1]
CE4 (1): V5739_09380 [XRG95438.1]
CE11 (1): V5739_15125 [XRG96520.1]
CE14 (1): V5739_01490 (Bshb1) [XRG97137.1]
CE20 (2): V5739_05635 [XRG97922.1]; V5739_11740 [XRG95887.1]
CBM32+GH29 (1): V5739_07750 [XRG98332.1]
CBM48+GH13 (2): V5739_15485 (TreZ) [XRG96590.1]; V5739_15470 (GlgB) [XRG98530.1]
CBM50+CBM50+CBM50+CBM50 (1): V5739_13205 [XRG96167.1]
CBMnc (1): V5739_07435 [XRG98271.1]

This is Salinimicrobium sp. TIG7-5_MAKvit.